Pathway: Primary bile acid biosynthesis - Xiphophorus hellerii (green swordtail)
KEGG pathway xhe00120
Organism: Xiphophorus hellerii (green swordtail) (Eukaryotes > Animals > Fishes > other Teleostei)
Genes are placed on KEGG's reference pathway by orthology. The organism may not use every step.
Class: Metabolism > Lipid metabolism

Bile acids are steroid carboxylic acids derived from cholesterol in vertebrates. The primary bile acids, cholic acid and chenodeoxycholic acid, are synthesized in the liver and conjugated with taurine or glycine before secretion via bile into the intestine. The conversion from cholesterol to cholic and chenodeoxycholic acids involves four steps: 1) the initiation of synthesis by 7alpha-hydroxylation of sterol precursors, 2) further modifications to the ring structures, 3) side-chain oxidation and shortening (cleavage) by three carbons, and 4) conjugation of the bile acid with taurine or glycine.

Bile acid biosynthesis, cholesterol => cholate/chenodeoxycholate (module M00104, partly present):
Step 1: Cholesterol => 7alpha-Hydroxycholesterol. Cholesterol + Oxygen + [Reduced NADPH---hemoprotein reductase] <=> 7alpha-Hydroxycholesterol + [Oxidized NADPH---hemoprotein reductase] + H2O (R01463, EC 1.14.14.23). Catalysed by cholesterol 7alpha-monooxygenase: cyp7a1 (116721805).
Step 2: 7alpha-Hydroxycholesterol => 7alpha-Hydroxycholest-4-en-3-one. 7alpha-Hydroxycholesterol + NAD+ <=> 7alpha-Hydroxycholest-4-en-3-one + NADH + H+ (R04263, EC 1.1.1.181). Catalysed by cholest-5-ene-3beta,7alpha-diol 3beta-dehydrogenase: hsd3b7 (116735972).
Step 3: 7alpha-Hydroxycholest-4-en-3-one => 4-Cholesten-7alpha,12alpha-diol-3-one. 7alpha-Hydroxycholest-4-en-3-one + [Reduced NADPH---hemoprotein reductase] + Oxygen <=> 4-Cholesten-7alpha,12alpha-diol-3-one + [Oxidized NADPH---hemoprotein reductase] + H2O (R04826, EC 1.14.14.139). Catalysed by sterol 12-alpha-hydroxylase: 116722321.
Step 4: 4-Cholesten-7alpha,12alpha-diol-3-one => 7alpha,12alpha-Dihydroxy-5beta-cholestan-3-one. 7alpha,12alpha-Dihydroxy-5beta-cholestan-3-one + NADP+ <=> 4-Cholesten-7alpha,12alpha-diol-3-one + NADPH + H+ (R04823, EC 1.3.1.3). Catalysed by 3-oxo-5-beta-steroid 4-dehydrogenase: 116736728, 116737466.
Step 5: 7alpha,12alpha-Dihydroxy-5beta-cholestan-3-one => 3alpha,7alpha,12alpha-Trihydroxy-5beta-cholestane. Reaction R04824 or R04825. No gene is listed for this step.
Step 6: 3alpha,7alpha,12alpha-Trihydroxy-5beta-cholestane => 3alpha,7alpha,12alpha,26-Tetrahydroxy-5beta-cholestane. 3alpha,7alpha,12alpha-Trihydroxy-5beta-cholestane + Oxygen + 2 H+ + 2 Reduced adrenal ferredoxin <=> 3alpha,7alpha,12alpha,26-Tetrahydroxy-5beta-cholestane + H2O + 2 Oxidized adrenal ferredoxin (R04807, EC 1.14.15.15). Catalysed by cholestanetriol 26-monooxygenase: 116715672, cyp27a3 (116722946), 116723684, 116723685.
Step 7: 3alpha,7alpha,12alpha,26-Tetrahydroxy-5beta-cholestane <=> 3alpha,7alpha,12alpha-Trihydroxy-5beta-cholestan-26-al (R08759, EC 1.14.15.15). Catalysed by cholestanetriol 26-monooxygenase: 116715672, cyp27a3, 116723684, 116723685.
Step 8: 3alpha,7alpha,12alpha-Trihydroxy-5beta-cholestan-26-al => 3alpha,7alpha,12alpha-Trihydroxy-5beta-cholestanoate. 3alpha,7alpha,12alpha-Trihydroxy-5beta-cholestan-26-al + Oxygen + 2 H+ + 2 Reduced adrenal ferredoxin <=> 3alpha,7alpha,12alpha-Trihydroxy-5beta-cholestanoate + H2O + 2 Oxidized adrenal ferredoxin (R08761, EC 1.14.15.15). Catalysed by cholestanetriol 26-monooxygenase: 116715672, cyp27a3, 116723684, 116723685.
Step 9: 3alpha,7alpha,12alpha-Trihydroxy-5beta-cholestanoate => (25R)-3alpha,7alpha,12alpha-Trihydroxy-5beta-cholestan-26-oyl-CoA. Reaction R08733. No gene is listed for this step.
Step 10: (25R)-3alpha,7alpha,12alpha-Trihydroxy-5beta-cholestan-26-oyl-CoA <=> (25S)-3alpha,7alpha,12alpha-Trihydroxy-5beta-cholestan-26-oyl-CoA (R08734, EC 5.1.99.4). Catalysed by alpha-methylacyl-CoA racemase: amacr (116724965).
Step 11: (25S)-3alpha,7alpha,12alpha-Trihydroxy-5beta-cholestan-26-oyl-CoA => (24E)-3alpha,7alpha,12alpha-Trihydroxy-5beta-cholest-24-enoyl-CoA. Reaction R08735. No gene is listed for this step.
Step 12: (24E)-3alpha,7alpha,12alpha-Trihydroxy-5beta-cholest-24-enoyl-CoA => (24R,25R)-3alpha,7alpha,12alpha,24-Tetrahydroxy-5beta-cholestanoyl-CoA. (24R,25R)-3alpha,7alpha,12alpha,24-Tetrahydroxy-5beta-cholestanoyl-CoA <=> (24E)-3alpha,7alpha,12alpha-Trihydroxy-5beta-cholest-24-enoyl-CoA + H2O (R04813, EC 4.2.1.107). Catalysed by (3R)-3-hydroxyacyl-CoA dehydrogenase / 3a,7a,12a-trihydroxy-5b-cholest-24-enoyl-CoA hydratase / enoyl-CoA hydratase 2: hsd17b4 (116730397).
Step 13: (24R,25R)-3alpha,7alpha,12alpha,24-Tetrahydroxy-5beta-cholestanoyl-CoA => 3alpha,7alpha,12alpha-Trihydroxy-5beta-24-oxocholestanoyl-CoA. (24R,25R)-3alpha,7alpha,12alpha,24-Tetrahydroxy-5beta-cholestanoyl-CoA + NAD+ <=> 3alpha,7alpha,12alpha-Trihydroxy-5beta-24-oxocholestanoyl-CoA + NADH + H+ (R04812, EC 1.1.1.-). Catalysed by (3R)-3-hydroxyacyl-CoA dehydrogenase / 3a,7a,12a-trihydroxy-5b-cholest-24-enoyl-CoA hydratase / enoyl-CoA hydratase 2: hsd17b4.
Step 14: 3alpha,7alpha,12alpha-Trihydroxy-5beta-24-oxocholestanoyl-CoA => Choloyl-CoA. Propanoyl-CoA + Choloyl-CoA <=> CoA + 3alpha,7alpha,12alpha-Trihydroxy-5beta-24-oxocholestanoyl-CoA (R03719, EC 2.3.1.176). Catalysed by sterol carrier protein 2: scp2a (116721136).
Step 15: Choloyl-CoA => Cholic acid. Choloyl-CoA + H2O <=> Cholic acid + CoA (R07296, EC 3.1.2.27). Catalysed by bile acid-CoA:amino acid N-acyltransferase: 116711136; acyl-CoA thioesterase 8: acot8 (116711120).
Step 16: From the product of step 2: 7alpha-Hydroxycholest-4-en-3-one => 7alpha-Hydroxy-5beta-cholestan-3-one. 7alpha-Hydroxy-5beta-cholestan-3-one + NADP+ <=> 7alpha-Hydroxycholest-4-en-3-one + NADPH + H+ (R04817, EC 1.3.1.3). Catalysed by 3-oxo-5-beta-steroid 4-dehydrogenase: 116736728, 116737466.
Step 17: 7alpha-Hydroxy-5beta-cholestan-3-one => 3alpha,7alpha-Dihydroxy-5beta-cholestane. Reaction R04818 or R04819. No gene is listed for this step.
Step 18: 3alpha,7alpha-Dihydroxy-5beta-cholestane => 3alpha,7alpha,26-Trihydroxy-5beta-cholestane. 3alpha,7alpha-Dihydroxy-5beta-cholestane + Oxygen + 2 H+ + 2 Reduced adrenal ferredoxin <=> 3alpha,7alpha,26-Trihydroxy-5beta-cholestane + H2O + 2 Oxidized adrenal ferredoxin (R04806, EC 1.14.15.15). Catalysed by cholestanetriol 26-monooxygenase: 116715672, cyp27a3, 116723684, 116723685.
Step 19: 3alpha,7alpha,26-Trihydroxy-5beta-cholestane <=> 3alpha,7alpha-Dihydroxy-5beta-cholestan-26-al (R08758, EC 1.14.15.15). Catalysed by cholestanetriol 26-monooxygenase: 116715672, cyp27a3, 116723684, 116723685.
Step 20: 3alpha,7alpha-Dihydroxy-5beta-cholestan-26-al => 3alpha,7alpha-Dihydroxy-5beta-cholestanate. 3alpha,7alpha-Dihydroxy-5beta-cholestan-26-al + Oxygen + 2 H+ + 2 Reduced adrenal ferredoxin <=> 3alpha,7alpha-Dihydroxy-5beta-cholestanate + H2O + 2 Oxidized adrenal ferredoxin (R08760, EC 1.14.15.15). Catalysed by cholestanetriol 26-monooxygenase: 116715672, cyp27a3, 116723684, 116723685.
Step 21: 3alpha,7alpha-Dihydroxy-5beta-cholestanate => (25R)-3alpha,7alpha-Dihydroxy-5beta-cholestanoyl-CoA. Reaction R08738. No gene is listed for this step.
Step 22: (25R)-3alpha,7alpha-Dihydroxy-5beta-cholestanoyl-CoA <=> (25S)-3alpha,7alpha-Dihydroxy-5beta-cholestanoyl-CoA (R08739, EC 5.1.99.4). Catalysed by alpha-methylacyl-CoA racemase: amacr.
Step 23: (25S)-3alpha,7alpha-Dihydroxy-5beta-cholestanoyl-CoA => (24E)-3alpha,7alpha-Dihydroxy-5beta-cholest-24-enoyl-CoA. Reaction R08740. No gene is listed for this step.
Step 24: (24E)-3alpha,7alpha-Dihydroxy-5beta-cholest-24-enoyl-CoA => (24R,25R)-3alpha,7alpha,24-Trihydroxy-5beta-cholestanoyl-CoA. (24E)-3alpha,7alpha-Dihydroxy-5beta-cholest-24-enoyl-CoA + H2O <=> (24R,25R)-3alpha,7alpha,24-Trihydroxy-5beta-cholestanoyl-CoA (R04809, EC 4.2.1.107). Catalysed by (3R)-3-hydroxyacyl-CoA dehydrogenase / 3a,7a,12a-trihydroxy-5b-cholest-24-enoyl-CoA hydratase / enoyl-CoA hydratase 2: hsd17b4.
Step 25: (24R,25R)-3alpha,7alpha,24-Trihydroxy-5beta-cholestanoyl-CoA => 3alpha,7alpha-Dihydroxy-5beta-24-oxocholestanoyl-CoA. (24R,25R)-3alpha,7alpha,24-Trihydroxy-5beta-cholestanoyl-CoA + NAD+ <=> 3alpha,7alpha-Dihydroxy-5beta-24-oxocholestanoyl-CoA + NADH + H+ (R04810, EC 1.1.1.-). Catalysed by (3R)-3-hydroxyacyl-CoA dehydrogenase / 3a,7a,12a-trihydroxy-5b-cholest-24-enoyl-CoA hydratase / enoyl-CoA hydratase 2: hsd17b4.
Step 26: 3alpha,7alpha-Dihydroxy-5beta-24-oxocholestanoyl-CoA => Chenodeoxycholoyl-CoA. Propanoyl-CoA + Chenodeoxycholoyl-CoA <=> CoA + 3alpha,7alpha-Dihydroxy-5beta-24-oxocholestanoyl-CoA (R04811, EC 2.3.1.176). Catalysed by sterol carrier protein 2: scp2a.
Step 27: Chenodeoxycholoyl-CoA => Chenodeoxycholate. Chenodeoxycholate + CoA <=> Chenodeoxycholoyl-CoA + H2O (R03974, EC 3.1.2.27). Catalysed by bile acid-CoA:amino acid N-acyltransferase: 116711136; acyl-CoA thioesterase 8: acot8.

Conjugated bile acid biosynthesis, cholate => taurocholate/glycocholate (module M00106, partly present):
Step 1: Cholic acid => Choloyl-CoA. Reaction R02794. No gene is listed for this step.
Step 2: Choloyl-CoA => Taurocholate. Choloyl-CoA + Taurine <=> CoA + Taurocholate (R03720, EC 2.3.1.65). Catalysed by bile acid-CoA:amino acid N-acyltransferase: 116711136.
Step 3: From the product of step 1: Choloyl-CoA => Glycocholate. Choloyl-CoA + Glycine <=> CoA + Glycocholate (R03718, EC 2.3.1.65). Catalysed by bile acid-CoA:amino acid N-acyltransferase: 116711136.

Further reactions:
* Cholesterol => Cerebrosterol. Cholesterol + [Reduced NADPH---hemoprotein reductase] + Oxygen <=> Cerebrosterol + [Oxidized NADPH---hemoprotein reductase] + H2O (R07207, EC 1.14.14.25). Catalysed by cholesterol 24-hydroxylase: 116734217, 116734218.
* (24S)-Cholest-5-ene-3beta,7alpha,24-triol => 7alpha,24-Dihydroxy-4-cholesten-3-one. (24S)-Cholest-5-ene-3beta,7alpha,24-triol + NAD+ <=> 7alpha,24-Dihydroxy-4-cholesten-3-one + NADH + H+ (R08721, EC 1.1.1.181). Catalysed by cholest-5-ene-3beta,7alpha-diol 3beta-dehydrogenase: hsd3b7.
* Cholesterol => 25-Hydroxycholesterol. Cholesterol + Reduced acceptor + Oxygen <=> 25-Hydroxycholesterol + Acceptor + H2O (R07218, EC 1.14.99.38). Catalysed by cholesterol 25-hydroxylase: ch25hl1.1 (116711389), ch25hl2 (116724864), ch25h (116726903), ch25hl3 (116730350), ch25hl1.2 (116732729).
* 25-Hydroxycholesterol => Cholest-5-ene-3beta,7alpha,25-triol. 25-Hydroxycholesterol + [Reduced NADPH---hemoprotein reductase] + Oxygen <=> Cholest-5-ene-3beta,7alpha,25-triol + [Oxidized NADPH---hemoprotein reductase] + H2O (R07209, EC 1.14.14.29). Catalysed by 25/26-hydroxycholesterol 7alpha-hydroxylase: cyp7b1 (116720964).
* Cholest-5-ene-3beta,7alpha,25-triol => 7alpha,25-Dihydroxy-4-cholesten-3-one. Cholest-5-ene-3beta,7alpha,25-triol + NAD+ <=> 7alpha,25-Dihydroxy-4-cholesten-3-one + NADH + H+ (R08723, EC 1.1.1.181). Catalysed by cholest-5-ene-3beta,7alpha-diol 3beta-dehydrogenase: hsd3b7.
* Cholesterol => Cholest-5-ene-3beta,26-diol. Cholesterol + Oxygen + 2 H+ + 2 Reduced adrenal ferredoxin <=> Cholest-5-ene-3beta,26-diol + H2O + 2 Oxidized adrenal ferredoxin (R08505, EC 1.14.15.15). Catalysed by cholestanetriol 26-monooxygenase: 116715672, cyp27a3, 116723684, 116723685.
* Cholest-5-ene-3beta,26-diol => 7alpha,27-Dihydroxycholesterol. Cholest-5-ene-3beta,26-diol + [Reduced NADPH---hemoprotein reductase] + Oxygen <=> 7alpha,27-Dihydroxycholesterol + [Oxidized NADPH---hemoprotein reductase] + H2O (R07372, EC 1.14.14.23, 1.14.14.29). Catalysed by cholesterol 7alpha-monooxygenase: cyp7a1; 25/26-hydroxycholesterol 7alpha-hydroxylase: cyp7b1.
* 7alpha,27-Dihydroxycholesterol => 7alpha,26-Dihydroxy-4-cholesten-3-one. 7alpha,27-Dihydroxycholesterol + NAD+ <=> 7alpha,26-Dihydroxy-4-cholesten-3-one + NADH + H+ (R08724, EC 1.1.1.181). Catalysed by cholest-5-ene-3beta,7alpha-diol 3beta-dehydrogenase: hsd3b7.
* 3beta-Hydroxy-5-cholestenoate => 3beta,7alpha-Dihydroxy-5-cholestenoate. 3beta-Hydroxy-5-cholestenoate + Oxygen + NADPH + H+ <=> 3beta,7alpha-Dihydroxy-5-cholestenoate + NADP+ + H2O (R08727, EC 1.14.14.29). Catalysed by 25/26-hydroxycholesterol 7alpha-hydroxylase: cyp7b1.
* 3beta,7alpha-Dihydroxy-5-cholestenoate => 7alpha-Hydroxy-3-oxo-4-cholestenoate. 3beta,7alpha-Dihydroxy-5-cholestenoate + NAD+ <=> 7alpha-Hydroxy-3-oxo-4-cholestenoate + NADH + H+ (R08728, EC 1.1.1.181). Catalysed by cholest-5-ene-3beta,7alpha-diol 3beta-dehydrogenase: hsd3b7.
* 3alpha,7alpha-Dihydroxy-5beta-cholestane => 3alpha,7alpha,12alpha-Trihydroxy-5beta-cholestane. 3alpha,7alpha-Dihydroxy-5beta-cholestane + [Reduced NADPH---hemoprotein reductase] + Oxygen <=> 3alpha,7alpha,12alpha-Trihydroxy-5beta-cholestane + [Oxidized NADPH---hemoprotein reductase] + H2O (R07204, EC 1.14.14.139). Catalysed by sterol 12-alpha-hydroxylase: 116722321.
* Glycine + Chenodeoxycholoyl-CoA => Glycochenodeoxycholate. Chenodeoxycholoyl-CoA + Glycine <=> Glycochenodeoxycholate + CoA (R08744, EC 2.3.1.65). Catalysed by bile acid-CoA:amino acid N-acyltransferase: 116711136.
* Taurine + Chenodeoxycholoyl-CoA => Taurochenodeoxycholate. Chenodeoxycholoyl-CoA + Taurine <=> Taurochenodeoxycholate + CoA (R08745, EC 2.3.1.65). Catalysed by bile acid-CoA:amino acid N-acyltransferase: 116711136.

Compounds on the reference map, across all species:
Glycine; Cholesterol; Taurine; Cholic acid; 3alpha,7alpha,12alpha-Trihydroxy-5beta-cholestan-26-al; Choloyl-CoA; Glycocholate; Chenodeoxycholate; 7alpha-Hydroxycholesterol; 3alpha,7alpha-Dihydroxy-5beta-cholestanate; 3alpha,7alpha,12alpha-Trihydroxy-5beta-cholestanoate; Taurocholate; Chenodeoxycholoyl-CoA; 3alpha,7alpha,26-Trihydroxy-5beta-cholestane; 3alpha,7alpha-Dihydroxy-5beta-cholestan-26-al; 3alpha,7alpha,12alpha,26-Tetrahydroxy-5beta-cholestane; (24E)-3alpha,7alpha-Dihydroxy-5beta-cholest-24-enoyl-CoA; (24R,25R)-3alpha,7alpha,24-Trihydroxy-5beta-cholestanoyl-CoA; 3alpha,7alpha-Dihydroxy-5beta-24-oxocholestanoyl-CoA; 7alpha-Hydroxy-5beta-cholestan-3-one; 3alpha,7alpha-Dihydroxy-5beta-cholestane; 7alpha,12alpha-Dihydroxy-5beta-cholestan-3-one; 3alpha,7alpha,12alpha-Trihydroxy-5beta-cholestane; 7alpha-Hydroxycholest-4-en-3-one; (24E)-3alpha,7alpha,12alpha-Trihydroxy-5beta-cholest-24-enoyl-CoA; Taurochenodeoxycholate; Glycochenodeoxycholate; 3alpha,7alpha,12alpha-Trihydroxy-5beta-24-oxocholestanoyl-CoA; 5beta-Cyprinolsulfate; 7alpha,27-Dihydroxycholesterol; Cerebrosterol; (24S)-Cholest-5-ene-3beta,7alpha,24-triol; 25-Hydroxycholesterol; Cholest-5-ene-3beta,7alpha,25-triol; Cholest-5-ene-3beta,26-diol; (25R)-3alpha,7alpha,12alpha-Trihydroxy-5beta-cholestan-26-oyl-CoA; (24R,25R)-3alpha,7alpha,12alpha,24-Tetrahydroxy-5beta-cholestanoyl-CoA; 7alpha,24-Dihydroxy-4-cholesten-3-one; 7alpha,25-Dihydroxy-4-cholesten-3-one; 3beta-Hydroxy-5-cholestenoate; 3beta,7alpha-Dihydroxy-5-cholestenoate; 7alpha,26-Dihydroxy-4-cholesten-3-one; 7alpha-Hydroxy-3-oxo-4-cholestenoate; 4-Cholesten-7alpha,12alpha-diol-3-one; (25S)-3alpha,7alpha,12alpha-Trihydroxy-5beta-cholestan-26-oyl-CoA; (25R)-3alpha,7alpha-Dihydroxy-5beta-cholestanoyl-CoA; (25S)-3alpha,7alpha-Dihydroxy-5beta-cholestanoyl-CoA

Related pathways:
* Steroid biosynthesis
